Pathway: Pentose and glucuronate interconversions - Tunturiibacter psychrotolerans
KEGG pathway tpsc00040
Organism: Tunturiibacter psychrotolerans (Prokaryotes > Bacteria > Acidobacteriota > Tunturiibacter)
Genes are placed on KEGG's reference pathway by orthology. The organism may not use every step.
Only part of this genome's gene assignments is listed here.
Class: Metabolism > Carbohydrate metabolism

Reactions
  beta-D-Glucuronoside => D-Glucuronate. H2O + beta-D-Glucuronoside <=> D-Glucuronate + Alcohol (R01478, EC 3.2.1.31). Catalysed by beta-glucuronidase: RBB77_13180, RBB77_21645.
  D-Xylulose <=> D-Xylulose 5-phosphate. ATP + D-Xylulose <=> ADP + D-Xylulose 5-phosphate (R01639, EC 2.7.1.17). Catalysed by xylulokinase: xylB (RBB77_01325).
  D-Glucose 1-phosphate => UDP-glucose. UTP + D-Glucose 1-phosphate <=> Diphosphate + UDP-glucose (R00289, EC 2.7.7.9). Catalysed by UTP--glucose-1-phosphate uridylyltransferase: galU (RBB77_00580).
  D-Glucuronate <=> D-Fructuronate (R01482, EC 5.3.1.12). Catalysed by glucuronate isomerase: uxaC (RBB77_10900).
  D-Galacturonate <=> D-Tagaturonate (R01983, EC 5.3.1.12). Catalysed by glucuronate isomerase: uxaC.
  D-Xylose <=> D-Xylulose (R01432, EC 5.3.1.5). Catalysed by xylose isomerase: xylA (RBB77_01345).
  Xylitol => D-Xylose. Xylitol + Oxygen <=> D-Xylose + Hydrogen peroxide (R07152, EC 1.1.3.41). Catalysed by alditol oxidase: RBB77_07080.
  D-Ribulose 5-phosphate <=> D-Xylulose 5-phosphate (R01529, EC 5.1.3.1). Catalysed by ribulose-phosphate 3-epimerase: rpe (RBB77_22855).
  L-Arabinose <=> L-Ribulose (R01761, EC 5.3.1.4). Catalysed by L-arabinose isomerase: araA (RBB77_13995).
  L-Ribulose 5-phosphate <=> D-Xylulose 5-phosphate (R05850, EC 5.1.3.4). Catalysed by L-ribulose-5-phosphate 4-epimerase: RBB77_14000.
